Aromatic Compound degradation in Porphyrobacter donghaensis DSM 16220
Subsystem of EMBL GEMs Porphyrobacter donghaensis DSM 16220, a genome-scale metabolic model of Porphyrobacter donghaensis DSM 16220. It holds 10 reactions and 3 genes.
The model file names no subsystems; reactions are grouped by the subsystem or pathway that their identifiers have in BiGG, VMH, KEGG or MetaCyc, so a group may be only a fragment of its pathway.

1. 3-hydroxypimeloyl-CoA dehydrogenase (3HOPCD), EC 1.1.1.35
   NAD+ + 3-Hydroxypimelyl-CoA <=> H+ + NADH + 3-Oxopimeloyl-CoA  (cytosol)
   Genes: WP_086606761.1

2. Oxopimelylcoa:glutarylcoa acyltransferase (OGCOAAT), EC 2.3.1.16
   CoA + 3-Oxopimeloyl-CoA <=> Acetyl-CoA + 5 H+ + Glutaryl-CoA  (cytosol)
   Genes: WP_086606593.1

3. Benzoylsuccinyl-CoA thiolase (BSCT)
   CoA + 4 H+ + O-Succinylbenzoyl-CoA <=> Succinyl-CoA + Benzoyl-CoA  (cytosol)

4. BenzoylCoA reductase (Ech associated, periplasm) 6 protons (BCR6pp)
   6 H+ [periplasm] + Benzoyl-CoA [cytosol] + Ferredoxin (reduced form 4:2) [cytosol] <=> 4 H+ [cytosol] + Cyclohexa-1,5-dienecarbonyl-CoA [cytosol] + Ferredoxin (oxidized form 4:2) [cytosol]

5. Cyclohexa-1,5-dienecarbonyl-CoA hydro-lyase (CHDCCH), EC 4.2.1.100
   H2O + Cyclohexa-1,5-dienecarbonyl-CoA <=> 6-Hydroxycyclohex-1-ene-1-carboxyl-CoA  (cytosol)

6. 6-hydroxycyclohex-1-ene-1-carbonyl CoA dehydrogenase (HOCCD), EC 1.1.1.368
   NAD+ + 6-Hydroxycyclohex-1-ene-1-carboxyl-CoA <=> 5 H+ + NADH + 6-oxocyclohex-1-ene-1-carboxyl-CoA  (cytosol)

7. Benzaldehyde dehydrogenase (BZDH), EC 1.2.1.29
   H2O + NAD+ + Benzaldehyde => 2 H+ + NADH + Benzoate  (cytosol)
   Genes: WP_086609001.1

8. P-cresol transport vis diffusion (extra-organism to periplasm) (CREStex)
   P-Cresol [periplasm] <=> P-Cresol [extracellular space]

9. 6-oxo-cyclohex-1-ene-carbonyl-CoA hydrolase (OCHCCH), EC 3.7.1.21
   3-Hydroxypimelyl-CoA => 4 H+ + 2 H2O + 6-oxocyclohex-1-ene-1-carboxyl-CoA  (cytosol)

10. VNDH 2 (VNDH_2), EC 1.2.1.64
   H2O + NAD+ + 4-Hydroxybenzaldehyde => 4-Hydroxybenzoate + 2 H+ + NADH  (cytosol)
   Genes: WP_086609001.1